Plant cellulose biosynthesis in Cynara cardunculus var. scolymus

Class: Glycan metabolism. Proteins placed by automatic annotation (unreviewed entries).

Member: cellulose synthase (UDP-forming) (EC 2.4.1.12). Genes: Ccrd_024465 (A0A103XCD8), Ccrd_026828 (A0A103XCZ2), Ccrd_008551 (A0A103XET4), Ccrd_007925 (A0A103XG17), Ccrd_003658 (A0A103XP81), Ccrd_023162 (A0A103XX98), Ccrd_022177 (A0A103XZ82), Ccrd_021973 (A0A103XZL1), Ccrd_014425 (A0A103YDU0), Ccrd_000567 (A0A124SDL5), Ccrd_009856 (A0A124SI67)
  [(1->4)-beta-D-glucosyl](n) + UDP-alpha-D-glucose = [(1->4)-beta-D-glucosyl](n+1) + UDP + H(+) [RHEA:19929]
